AGORA2 Klebsiella pneumoniae ERR2221372: Nucleotide interconversion
Organism: Klebsiella pneumoniae ERR2221372
68 reactions and 42 genes.
Reactions are grouped by the subsystem they have in other AGORA2 strains.

reaction | equation | compartment | EC | gene rule | PMID
2,3-Cyclic UMP 3-nucleotidohydrolase | 2,3-cyclic UMP(1-) + H2O => 3-UMP(2-) + H+ | cytoplasm | 3.1.4.16 | ERR2221372.contigs.RAST.CDS.1138 | -
2,3-Cyclic CMP 3-nucleotidohydrolase | 2,3-Cyclic CMP + H2O => 3-cmp + H+ | cytoplasm | 3.1.4.16 | ERR2221372.contigs.RAST.CDS.1138 | -
2,3-Cyclic AMP 3-nucleotidohydrolase | 2,3-Cyclic AMP + H2O => 3-AMP(2-) + H+ | cytoplasm | 3.1.4.16 | ERR2221372.contigs.RAST.CDS.1138 | -
2,3-Cyclic GMP 3-nucleotidohydrolase | 2,3-Cyclic GMP + H2O => 3-GMP + H+ | cytoplasm | 3.1.4.16 | ERR2221372.contigs.RAST.CDS.1138 | -
Adenylate Kinase | AMP + ATP <=> 2 ADP | cytoplasm | 2.7.4.3 | ERR2221372.contigs.RAST.CDS.1317 | -
adenylate kinase (Inorganic triphosphate) | AMP + triphosphate(5-) <=> ADP + Diphosphate | cytoplasm | 2.7.4.3 | ERR2221372.contigs.RAST.CDS.1317 | -
Adenylate Cyclase | ATP => 3,5-cyclic AMP(1-) + Diphosphate | cytoplasm | 4.6.1.1 | ERR2221372.contigs.RAST.CDS.1621 or ERR2221372.contigs.RAST.CDS.262 or ERR2221372.contigs.RAST.CDS.1621 or ERR2221372.contigs.RAST.CDS.262 | -
ADPribose Diphosphatase | ADPribose + H2O => AMP + 2 H+ + alpha-D-Ribose 5-phosphate | cytoplasm | 3.6.1.13 | ERR2221372.contigs.RAST.CDS.1610 | -
AMP nucleosidase | AMP + H2O => Adenine + alpha-D-Ribose 5-phosphate | cytoplasm | 3.2.2.4 | ERR2221372.contigs.RAST.CDS.4159 | -
adenine deaminase | Adenine + H2O + H+ => Hypoxanthine + Ammonium | cytoplasm | 3.5.4.2 | ERR2221372.contigs.RAST.CDS.3688 | -
Purine-Nucleoside Phosphorylase (Adenosine) | Adenosine + phosphate <=> Adenine + alpha-D-Ribose 1-phosphate | cytoplasm | 2.4.2.1 | ERR2221372.contigs.RAST.CDS.2866 | -
Purine-Nucleoside Phosphorylase (Xanthosine) | phosphate + xanthosine <=> alpha-D-Ribose 1-phosphate + Xanthine | cytoplasm | 2.4.2.-, 2.4.2.1 | ERR2221372.contigs.RAST.CDS.2866 | -
Ap4A hydrolase | P(1),P(4)-bis(5-adenosyl) tetraphosphate(4-) + H2O => 2 ADP + 2 H+ | cytoplasm | 3.6.1.41 | ERR2221372.contigs.RAST.CDS.2802 | -
3, 5-Bisphosphate Nucleotidase | H2O + adenosine 3,5-bismonophosphate(4-) => AMP + phosphate | cytoplasm | 3.1.3.7, 3.1.3.97 | ERR2221372.contigs.RAST.CDS.1137 | -
ATPcytidine 5-Phosphotransferase | ATP + Cytidine => ADP + CMP + H+ | cytoplasm | 2.7.1.213, 2.7.1.48 | ERR2221372.contigs.RAST.CDS.3725 | -
cytidine kinase (GTP) | Cytidine + GTP => CMP + GDP + H+ | cytoplasm | 2.7.1.213, 2.7.1.48 | ERR2221372.contigs.RAST.CDS.3725 | -
Cytidylate Kinase (CMP) | ATP + CMP <=> ADP + CDP | cytoplasm | 2.7.4.14, 2.7.4.25 | ERR2221372.contigs.RAST.CDS.2038 | -
Nucleoside-Diphosphate Kinase (ATP:CDP) | ATP + CDP <=> ADP + CTP | cytoplasm | 2.7.4.6 | ERR2221372.contigs.RAST.CDS.3045 | -
dCTP deaminase | CTP + H2O + H+ => Ammonium + UTP | cytoplasm | 3.5.4.13 | ERR2221372.contigs.RAST.CDS.3726 | -
CTP Synthase (NH3) | ATP + Ammonium + UTP => ADP + CTP + 2 H+ + phosphate | cytoplasm | 6.3.4.2 | ERR2221372.contigs.RAST.CDS.2410 or ERR2221372.contigs.RAST.CDS.3432 | -
ribonucleoside-triphosphate reductase (CTP) | CTP + Reduced thioredoxin => dCTP + H2O + Oxidized thioredoxin | cytoplasm | 1.17.4.2 | ERR2221372.contigs.RAST.CDS.1097 | -
dCTP deaminase | dCTP + H2O + H+ => dUTP + Ammonium | cytoplasm | 3.5.4.13 | ERR2221372.contigs.RAST.CDS.3726 | -
Nucleoside-Diphosphate Kinase (ATP:dUDP) | ATP + dUDP <=> ADP + dUTP | cytoplasm | 2.7.4.6 | ERR2221372.contigs.RAST.CDS.3045 | -
Nucleoside-Diphosphate Kinase (ATP:dCDP) | ATP + dCDP <=> ADP + dCTP | cytoplasm | 2.7.4.6 | ERR2221372.contigs.RAST.CDS.3045 | -
UTPcytidine 5-phosphotransferase | Cytidine + UTP => CMP + H+ + UDP | cytoplasm | 2.7.1.48 | ERR2221372.contigs.RAST.CDS.3725 | -
Nucleoside-Diphosphate Kinase (ATP:UDP) | ATP + UDP <=> ADP + UTP | cytoplasm | 2.7.4.6 | ERR2221372.contigs.RAST.CDS.3045 | -
ribonucleoside-triphosphate reductase (UTP) | Reduced thioredoxin + UTP => dUTP + H2O + Oxidized thioredoxin | cytoplasm | 1.17.4.2 | ERR2221372.contigs.RAST.CDS.1097 | -
Ribonucleoside-Diphosphate Reductase (CDP) | CDP + Reduced thioredoxin => dCDP + H2O + Oxidized thioredoxin | cytoplasm | 1.17.4.1 | ERR2221372.contigs.RAST.CDS.3596 or (ERR2221372.contigs.RAST.CDS.2526 and ERR2221372.contigs.RAST.CDS.2527 and ERR2221372.contigs.RAST.CDS.2525) or ERR2221372.contigs.RAST.CDS.3597 | -
Cytidylate Kinase (dCMP) | ATP + dCMP <=> ADP + dCDP | cytoplasm | 2.7.4.13, 2.7.4.14, 2.7.4.25 | ERR2221372.contigs.RAST.CDS.2038 | -
Deoxyguanylate Kinase (dGMP:ATP) | ATP + dGMP <=> ADP + dGDP | cytoplasm | 2.7.4.12, 2.7.4.13, 2.7.4.8 | ERR2221372.contigs.RAST.CDS.4007 or ERR2221372.contigs.RAST.CDS.2078 | -
Nucleoside-Diphosphate Kinase (ATP:dGDP) | ATP + dGDP <=> ADP + dGTP | cytoplasm | 2.7.4.6 | ERR2221372.contigs.RAST.CDS.3045 | -
Deoxyuridine Kinase (ATP:Deoxyuridine) | ATP + Deoxyuridine => ADP + dUMP + H+ | cytoplasm | 2.7.1.145, 2.7.1.21 | ERR2221372.contigs.RAST.CDS.4444 | -
Thymidylate Synthase | dUMP + 5,10-Methylenetetrahydrofolate => 7,8-Dihydrofolate + dTMP | cytoplasm | 2.1.1.45 | ERR2221372.contigs.RAST.CDS.2311 | -
DTMP Kinase | ATP + dTMP => ADP + dTDP | cytoplasm | 2.7.4.12, 2.7.4.13, 2.7.4.9 | ERR2221372.contigs.RAST.CDS.1889 | -
Nucleoside-Diphosphate Kinase (ATP:dTDP) | ATP + dTDP <=> ADP + dTTP | cytoplasm | 2.7.4.6 | ERR2221372.contigs.RAST.CDS.3045 | -
Deoxyuridine Phosphorylase | Deoxyuridine + phosphate <=> 2-Deoxy-D-ribose 1-phosphate + uracil | cytoplasm | 2.4.2.1, 2.4.2.2, 2.4.2.3, 2.4.2.4 | ERR2221372.contigs.RAST.CDS.2866 | -
guanosine-5-triphosphate,3-diphosphate diphosphatase | Guanosine 3-diphosphate 5-triphosphate + H2O => H+ + phosphate + Guanosine 3,5-bis(diphosphate) | cytoplasm | 3.6.1.40 | ERR2221372.contigs.RAST.CDS.238 | -
guanosine-3,5-bis(diphosphate) 3-diphosphatase | H2O + Guanosine 3,5-bis(diphosphate) => GDP + Diphosphate | cytoplasm | 3.1.7.2 | ERR2221372.contigs.RAST.CDS.2408 or ERR2221372.contigs.RAST.CDS.4009 | -
Inosine hydrolase | H2O + Inosine => Hypoxanthine + D-ribose | cytoplasm | 3.2.2.8 | ERR2221372.contigs.RAST.CDS.4738 or ERR2221372.contigs.RAST.CDS.2824 | -
Nucleoside-Diphosphate Kinase (ATP:GDP) | ATP + GDP <=> ADP + GTP | cytoplasm | 2.7.4.6 | ERR2221372.contigs.RAST.CDS.3045 | -
5-Nucleotidase (dAMP) | dAMP(2-) + H2O => 2-deoxyadenosine + phosphate | cytoplasm | 3.1.3.5, 3.1.3.89 | ERR2221372.contigs.RAST.CDS.1312 or ERR2221372.contigs.RAST.CDS.369 | -
Deoxyadenosine Deaminase | 2-deoxyadenosine + H2O + H+ => Deoxyinosine + Ammonium | cytoplasm | 3.5.4.4 | ERR2221372.contigs.RAST.CDS.4685 | -
5-Nucleotidase (AMP) | AMP + H2O => Adenosine + phosphate | cytoplasm | 3.1.3.5 | ERR2221372.contigs.RAST.CDS.1312 or ERR2221372.contigs.RAST.CDS.369 | -
5-Nucleotidase (dGMP) | dGMP + H2O => Deoxyguanosine + phosphate | cytoplasm | 3.1.3.5, 3.1.3.89 | ERR2221372.contigs.RAST.CDS.1312 or ERR2221372.contigs.RAST.CDS.369 | -
Ribonucleoside-Diphosphate Reductase (ADP) | ADP + Reduced thioredoxin => dADP + H2O + Oxidized thioredoxin | cytoplasm | 1.17.4.1 | ERR2221372.contigs.RAST.CDS.3596 or (ERR2221372.contigs.RAST.CDS.2526 and ERR2221372.contigs.RAST.CDS.2527 and ERR2221372.contigs.RAST.CDS.2525) or ERR2221372.contigs.RAST.CDS.3597 | -
guanylate kinase (GMPdATP) | dATP + GMP <=> dADP + GDP | cytoplasm | 2.7.4.8 | ERR2221372.contigs.RAST.CDS.2078 or ERR2221372.contigs.RAST.CDS.4007 | -
Nucleoside-Diphosphate Kinase (ATP:dADP) | ATP + dADP <=> ADP + dATP | cytoplasm | 2.7.4.6 | ERR2221372.contigs.RAST.CDS.3045 | -
ATP:AMP Phosphotransferase Ec:2.7.4.11 | ATP + dAMP(2-) <=> ADP + dADP | cytoplasm | 2.7.4.11 | ERR2221372.contigs.RAST.CDS.1317 | -
Ribonucleoside-Diphosphate Reductase (GDP) | GDP + Reduced thioredoxin => dGDP + H2O + Oxidized thioredoxin | cytoplasm | 1.17.4.1 | ERR2221372.contigs.RAST.CDS.3596 or (ERR2221372.contigs.RAST.CDS.2525 and ERR2221372.contigs.RAST.CDS.2527 and ERR2221372.contigs.RAST.CDS.2526) or ERR2221372.contigs.RAST.CDS.3597 | -
Ribonucleoside-Diphosphate Reductase (UDP) | Reduced thioredoxin + UDP => dUDP + H2O + Oxidized thioredoxin | cytoplasm | 1.17.4.1 | ERR2221372.contigs.RAST.CDS.3596 or (ERR2221372.contigs.RAST.CDS.2526 and ERR2221372.contigs.RAST.CDS.2527 and ERR2221372.contigs.RAST.CDS.2525) or ERR2221372.contigs.RAST.CDS.3597 | -
ribonucleoside-triphosphate reductase (ATP) | ATP + Reduced thioredoxin => dATP + H2O + Oxidized thioredoxin | cytoplasm | 1.17.4.2 | ERR2221372.contigs.RAST.CDS.1097 | -
ribonucleoside-triphosphate reductase (GTP) | GTP + Reduced thioredoxin => dGTP + H2O + Oxidized thioredoxin | cytoplasm | 1.17.4.2 | ERR2221372.contigs.RAST.CDS.1097 | -
Sulfate Adenylyltransferase | ATP + H+ + sulfate => 5-adenylyl sulfate(2-) + Diphosphate | cytoplasm | 2.7.7.4 | ERR2221372.contigs.RAST.CDS.2422 or ERR2221372.contigs.RAST.CDS.2423 | -
Adenylyl-Sulfate Kinase | 5-adenylyl sulfate(2-) + ATP => ADP + H+ + Phosphoadenosine phosphosulfate | cytoplasm | 2.7.1.25 | ERR2221372.contigs.RAST.CDS.2424 | -
Thymidine Kinase (ATP:Thymidine) | ATP + Thymidine => ADP + dTMP + H+ | cytoplasm | 2.7.1.145, 2.7.1.21 | ERR2221372.contigs.RAST.CDS.4444 | -
UMP Kinase | ATP + UMP <=> ADP + UDP | cytoplasm | 2.7.4.14, 2.7.4.22, 2.7.4.4 | - | -
Adenylosuccinate Synthase | L-aspartate + GTP + IMP => N6-(1,2-Dicarboxyethyl)-AMP + GDP + 2 H+ + phosphate | cytoplasm | 6.3.4.4 | ERR2221372.contigs.RAST.CDS.1168 | -
ITPcytidine 5-phosphotransferase | Cytidine + ITP(3-) => CMP + H+ + IDP(3-) | cytoplasm | 2.7.4.14 | ERR2221372.contigs.RAST.CDS.2038 | -
Nucleoside-Diphosphate Kinase (ATP:IDP) | ATP + IDP(3-) <=> ADP + ITP(3-) | cytoplasm | 2.7.4.6 | ERR2221372.contigs.RAST.CDS.3045 | -
Guanylate Kinase (GMP:ATP) | ATP + GMP <=> ADP + GDP | cytoplasm | 2.7.4.8 | ERR2221372.contigs.RAST.CDS.4007 or ERR2221372.contigs.RAST.CDS.2078 | -
GMP Reductase | GMP + 2 H+ + NADPH => IMP + NADP+ + Ammonium | cytoplasm | 1.7.1.7 | ERR2221372.contigs.RAST.CDS.2739 | -
IMP Dehydrogenase | H2O + IMP + NAD+ => H+ + NADH + Xanthosine 5-phosphate | cytoplasm | 1.1.1.205 | ERR2221372.contigs.RAST.CDS.3059 | -
GMP Synthase | ATP + L-glutamine + H2O + Xanthosine 5-phosphate => AMP + L-glutamate + GMP + 2 H+ + Diphosphate | cytoplasm | 6.3.5.2 | - | -
5-Nucleotidase (GMP) | GMP + H2O => Guanosine + phosphate | cytoplasm | 3.1.3.5 | ERR2221372.contigs.RAST.CDS.369 or ERR2221372.contigs.RAST.CDS.1312 | -
Guanosine ribohydrolase | Guanosine + H2O => Guanine + D-ribose | cytoplasm | 3.2.2.1 | ERR2221372.contigs.RAST.CDS.4738 or ERR2221372.contigs.RAST.CDS.2824 | -
guanosine kinase | ATP + Guanosine => ADP + GMP + H+ | cytoplasm | 2.7.1.73 | ERR2221372.contigs.RAST.CDS.1315 | -
5-Nucleotidase (XMP) | H2O + Xanthosine 5-phosphate => phosphate + xanthosine | cytoplasm | 3.1.3.5 | ERR2221372.contigs.RAST.CDS.1312 or ERR2221372.contigs.RAST.CDS.369 | -
Xanthosine hydrolase | H2O + xanthosine => D-ribose + Xanthine | cytoplasm | 3.2.2.8 | ERR2221372.contigs.RAST.CDS.4738 or ERR2221372.contigs.RAST.CDS.2824 | -

Genes: ERR2221372.contigs.RAST.CDS.1138, ERR2221372.contigs.RAST.CDS.3688, ERR2221372.contigs.RAST.CDS.1317, ERR2221372.contigs.RAST.CDS.1621, ERR2221372.contigs.RAST.CDS.262, ERR2221372.contigs.RAST.CDS.1610, ERR2221372.contigs.RAST.CDS.2424, ERR2221372.contigs.RAST.CDS.1168, ERR2221372.contigs.RAST.CDS.4159, ERR2221372.contigs.RAST.CDS.2802, ERR2221372.contigs.RAST.CDS.1137, ERR2221372.contigs.RAST.CDS.2410, ERR2221372.contigs.RAST.CDS.3432, ERR2221372.contigs.RAST.CDS.3725, ERR2221372.contigs.RAST.CDS.2038, ERR2221372.contigs.RAST.CDS.4685, ERR2221372.contigs.RAST.CDS.3726, ERR2221372.contigs.RAST.CDS.4007, ERR2221372.contigs.RAST.CDS.2078, ERR2221372.contigs.RAST.CDS.1889, ERR2221372.contigs.RAST.CDS.4444, ERR2221372.contigs.RAST.CDS.2866, ERR2221372.contigs.RAST.CDS.2739, ERR2221372.contigs.RAST.CDS.4738, ERR2221372.contigs.RAST.CDS.2824, ERR2221372.contigs.RAST.CDS.1315, ERR2221372.contigs.RAST.CDS.238, ERR2221372.contigs.RAST.CDS.3059, ERR2221372.contigs.RAST.CDS.3045, ERR2221372.contigs.RAST.CDS.1312, ERR2221372.contigs.RAST.CDS.369, ERR2221372.contigs.RAST.CDS.2408, ERR2221372.contigs.RAST.CDS.4009, ERR2221372.contigs.RAST.CDS.3596, ERR2221372.contigs.RAST.CDS.2526, ERR2221372.contigs.RAST.CDS.2527, ERR2221372.contigs.RAST.CDS.2525, ERR2221372.contigs.RAST.CDS.3597, ERR2221372.contigs.RAST.CDS.1097, ERR2221372.contigs.RAST.CDS.2422, ERR2221372.contigs.RAST.CDS.2423, ERR2221372.contigs.RAST.CDS.2311